Organism: Dissostichus mawsoni. Proteins placed by automatic annotation (unreviewed entries).

Member: diphosphomevalonate decarboxylase (EC 4.1.1.33). Genes: F7725_026240 (A0A7J5X6L0)
  (R)-5-diphosphomevalonate + ATP = isopentenyl diphosphate + ADP + CO2 + phosphate [RHEA:23732]
Member: 7-dehydrocholesterol reductase (EC 1.3.1.21). Genes: F7725_026819 (A0A7J5X833)
  cholesterol + NADP(+) = 7-dehydrocholesterol + NADPH + H(+) [RHEA:23984]
  7-dehydrodesmosterol + NADPH + H(+) = desmosterol + NADP(+) [RHEA:46740]
Other members. Genes: F7725_007193 (A0A7J5XWR1)

Pathway: cholesterol biosynthesis (steroid biosynthesis) in Dissostichus mawsoni.
